SRR22360832_bin.23 (ParkinsonLab/Chicken_microbiome): Calvin-Benson-Bassham cycle
Organism: Candidatus Scatosoma pullistercoris
18 reactions and 4 genes.

- D-fructose-1,6-bisphosphate <=> Glycerone-phosphate + Glyceraldehyde3-phosphate in the cytosol. D-fructose-1,6-bisphosphate D-glyceraldehyde-3-phosphate-lyase (glycerone-phosphate-forming) (EC 4.1.2.13, 4.1.2.7), encoded by k141_59116_3501_4433.
- Glyceraldehyde3-phosphate <=> Glycerone-phosphate in the cytosol. D-glyceraldehyde-3-phosphate aldose-ketose-isomerase (EC 5.3.1.1), encoded by k141_142781_1928_1191.
- Sedoheptulose 1,7-bisphosphate <=> Glycerone-phosphate + D-Erythrose4-phosphate in the cytosol. Sedoheptulose 1,7-bisphosphate D-glyceraldehyde-3-phosphate-lyase (EC 4.1.2.13, 4.1.2.7), encoded by k141_59116_3501_4433.
- D-fructose-1-phosphate <=> Glycerone-phosphate + D-Glyceraldehyde in the cytosol. D-Fructose 1-phosphate D-glyceraldehyde-3-phosphate-lyase (EC 4.1.2.13, 4.1.2.7), encoded by k141_59116_3501_4433.
- 1,6-di-O-phosphonato-beta-D-fructofuranose <=> Glycerone-phosphate + Glyceraldehyde3-phosphate in the cytosol. beta-D-fructose-1,6-bisphosphate D-glyceraldehyde-3-phosphate-lyase (glycerone-phosphate-forming) (EC 4.1.2.13, 4.1.2.7), encoded by k141_59116_3501_4433.
- D-fructose-6-phosphate + Glyceraldehyde3-phosphate <=> D-Xylulose5-phosphate + D-Erythrose4-phosphate in the cytosol. D-Fructose 6-phosphate:D-glyceraldehyde-3-phosphate glycolaldehyde transferase (EC 2.2.1.1), encoded by k141_186721_14858_12858.
- D-Ribulose5-phosphate <=> D-Xylulose5-phosphate in the cytosol. D-Ribulose-5-phosphate 3-epimerase (EC 5.1.3.1), encoded by k141_114577_3734_4384.
- Glyceraldehyde3-phosphate + Sedoheptulose7-phosphate <=> ribose-5-phosphate + D-Xylulose5-phosphate in the cytosol. Sedoheptulose-7-phosphate:D-glyceraldehyde-3-phosphate glycolaldehyde transferase (EC 2.2.1.1), encoded by k141_186721_14858_12858.
- ribose-5-phosphate <=> D-Ribulose5-phosphate in the cytosol. D-ribose-5-phosphate aldose-ketose-isomerase (EC 5.3.1.6), no gene assigned.
- alpha-D-Ribose 5-phosphate <=> D-Ribulose5-phosphate in the cytosol. D-ribose-5-phosphate aldose-ketose-isomerase (EC 5.3.1.6), no gene assigned.
- ribose-5-phosphate + Aminofructose 6-phosphate <=> Sedoheptulose7-phosphate + Iminoerythrose 4-phosphate in the cytosol. sedoheptulose-7-phosphate:D-glyceraldehyde-3-phosphate glycolaldehydetransferase (EC 2.2.1.1), encoded by k141_186721_14858_12858.
- Sedoheptulose7-phosphate + TPP <=> ribose-5-phosphate + 2-(1,2-Dihydroxyethyl)-TPP in the cytosol. D-Sedoheptulose-7-phosphate:thiamin diphosphate glycolaldehydetransferase (EC 2.2.1.1), encoded by k141_186721_14858_12858.
- D-Xylulose5-phosphate + TPP <=> Glyceraldehyde3-phosphate + 2-(1,2-Dihydroxyethyl)-TPP in the cytosol. D-xylulose-5-phosphate:thiamin diphosphate glycolaldehydetransferase (EC 2.2.1.1), encoded by k141_186721_14858_12858.
- Glyceraldehyde3-phosphate + Sedoheptulose7-phosphate <=> D-Xylulose5-phosphate + alpha-D-Ribose 5-phosphate in the cytosol. Sedoheptulose-7-phosphate:D-glyceraldehyde-3-phosphate glycolaldehyde transferase (EC 2.2.1.1), encoded by k141_186721_14858_12858.
- Glyceraldehyde3-phosphate + 6-O-phosphonato-beta-D-fructofuranose <=> D-Xylulose5-phosphate + D-Erythrose4-phosphate in the cytosol. beta-D-Fructose 6-phosphate:D-glyceraldehyde-3-phosphate glycolaldehyde transferase (EC 2.2.1.1), encoded by k141_186721_14858_12858.
- Aminofructose 6-phosphate + alpha-D-Ribose 5-phosphate <=> Sedoheptulose7-phosphate + Iminoerythrose 4-phosphate in the cytosol. sedoheptulose-7-phosphate:D-glyceraldehyde-3-phosphate glycolaldehydetransferase (EC 2.2.1.1), encoded by k141_186721_14858_12858.
- Sedoheptulose7-phosphate + TPP <=> 2-(1,2-Dihydroxyethyl)-TPP + alpha-D-Ribose 5-phosphate in the cytosol. D-Sedoheptulose-7-phosphate:thiamin diphosphate glycolaldehydetransferase (EC 2.2.1.1), encoded by k141_186721_14858_12858.
- L-ribulose-5-phosphate <=> L-Xylulose 5-phosphate in the cytosol. Ribulose Phosphate 3 Epimerase (EC 5.1.3.1), encoded by k141_114577_3734_4384.

Genes: k141_142781_1928_1191, k141_186721_14858_12858, k141_59116_3501_4433, k141_114577_3734_4384